AMP biosynthesis via salvage pathway in Prevotella bivia DSM 20514

Class: Purine metabolism. Proteins placed by automatic annotation (unreviewed entries).

Sub-pathway: AMP from ADP
Step 1 of 1: adenylate kinase (EC 2.7.4.3). Genes: adk (PrebiDRAFT_1007, I4Z945)
  AMP + ATP = 2 ADP [RHEA:12973]

Sub-pathway: AMP from adenine
Step 1 of 1: adenine phosphoribosyltransferase (EC 2.4.2.7). Genes: apt (PrebiDRAFT_0739, I4Z8D6)
  AMP + diphosphate = 5-phospho-alpha-D-ribose 1-diphosphate + adenine [RHEA:16609]
